Bacterial secretion system - Streptomyces vinaceusdrappus
KEGG pathway svq03070
Organism: Streptomyces vinaceusdrappus (Prokaryotes > Bacteria > Actinomycetota > Streptomyces)
Genes are placed on KEGG's reference pathway by orthology. The organism may not use every step.
Only part of this genome's gene assignments is listed here.
Class: Environmental Information Processing > Membrane transport

Genes:
- secA (N6Q81_14050): preprotein translocase subunit SecA [K03070; EC 7.4.2.8]
- secE (N6Q81_20815): preprotein translocase subunit SecE [K03073]
- secF (N6Q81_06960): preprotein translocase subunit SecF [K03074]
- secG (N6Q81_09255): preprotein translocase subunit SecG [K03075]
- secY (N6Q81_21095): preprotein translocase subunit SecY [K03076]
- ffh (N6Q81_25015): signal recognition particle subunit SRP54 [K03106; EC 3.6.5.4]
- ftsY (N6Q81_24980): fused signal recognition particle receptor [K03110]
- tatA (N6Q81_07575): Sec-independent protein translocase subunit TatA [K03116]
- tatC (N6Q81_07570): sec-independent protein translocase protein TatC [K03118]
- yajC (N6Q81_06970): preprotein translocase subunit YajC [K03210]
- secD (N6Q81_27390): SecD/SecF fusion protein [K12257]
